ELOA: predicted functional interactions
Reactome functional interaction network. Organism: Homo sapiens.

ELOA has a predicted functional interaction (classifier score) with CUL3 (0.89), ERCC6 (0.89).